Propanoate degradation in Collinsella tanakaei YIT 12063

Class: Organic acid metabolism. Proteins placed by automatic annotation (unreviewed entries).

Member: 3-isopropylmalate dehydratase (EC 4.2.1.33). Genes: leuC (HMPREF9452_01949, G1WKU6)
  (2R,3S)-3-isopropylmalate = (2S)-2-isopropylmalate [RHEA:32287]
